FMN biosynthesis in Rhizobium terricola

Class: Cofactor biosynthesis. Proteins placed by automatic annotation (unreviewed entries).

Sub-pathway: FMN from riboflavin (ATP route)
Step 1 of 1: riboflavin kinase (EC 2.7.1.26); FAD synthase (EC 2.7.7.2). Genes: HHL25_11080 (A0A7Y0FVQ8)
  riboflavin + ATP = FMN + ADP + H(+) [RHEA:14357]
  FMN + ATP + H(+) = FAD + diphosphate [RHEA:17237]
